EMBL GEMs Geothrix fermentans DSM 14018: Methionine Metabolism
Organism: Geothrix fermentans DSM 14018
19 reactions and 12 genes.
The model file names no subsystems; reactions are grouped by the subsystem or pathway that their identifiers have in BiGG, VMH, KEGG or MetaCyc, so a group may be only a fragment of its pathway.

1. Homoserine O trans acetylase, EC 2.3.1.31
   Acetyl-CoA + L-Homoserine ⇌ Coenzyme A + O Acetyl L homoserine  (cytosol)
   Genes: WP_026853410.1 or WP_026853411.1

2. O acetylhomoserine  thiol  lyase, EC 2.5.1.49
   Hydrogen sulfide + O Acetyl L homoserine → Acetate + H+ + L-Homocysteine  (cytosol)
   Genes: WP_026853355.1 or WP_026853410.1

3. Adenosylhomocysteinase, EC 3.3.1.1
   S-Adenosyl-L-homocysteine + H2O ⇌ Adenosine + L-Homocysteine  (cytosol)
   Genes: WP_026852793.1

4. Cystathionine beta synthase, EC 4.2.1.22
   L-Homocysteine + L-Serine → L-Cystathionine + H2O  (cytosol)
   Genes: WP_026852199.1 or WP_026853441.1

5. Cystathionine g lyase, EC 4.4.1.1
   L-Cystathionine + H2O → 2-Oxobutanoate + L-Cysteine + Ammonium  (cytosol)
   Genes: WP_026853337.1 or WP_026853355.1 or WP_084511870.1

6. Metb1, EC 2.5.1.48
   L-Cysteine + O Acetyl L homoserine → Acetate + L-Cystathionine + H+  (cytosol)
   Genes: WP_026853355.1

7. Cystathionine b-lyase, EC 4.4.1.8
   L-Cystathionine + H2O → L-Homocysteine + Ammonium + Pyruvate  (cytosol)
   Genes: WP_026853337.1 or WP_026853355.1 or WP_026853410.1

8. Methionine synthase, EC 2.1.1.13
   5-Methyltetrahydrofolate + L-Homocysteine → H+ + L-Methionine + 5,6,7,8-Tetrahydrofolate  (cytosol)
   Genes: WP_026852835.1 or WP_026853408.1

9. Methionine adenosyltransferase, EC 2.5.1.6
   ATP + H2O + L-Methionine → S-Adenosyl-L-methionine + Phosphate + Diphosphate  (cytosol)
   Genes: WP_026852117.1

10. Cytosine 5 methyltransferase, EC 2.1.1.37
   S-Adenosyl-L-methionine + Cytosine ⇌ S-Adenosyl-L-homocysteine + H+ + 5-Methylcytosine  (cytosol)

11. Methionine g lyase, EC 4.4.1.11
   H2O + L-Methionine → 2-Oxobutanoate + Ammonium + Methanethiol  (cytosol)
   Genes: WP_026853337.1 or WP_084511870.1

12. Methionine oxidation (spontaneous)
   Hydrogen peroxide + L-Methionine → H2O + L-Methionine Sulfoxide  (cytosol)
   Genes: none (spontaneous)

13. L-methionine-S-oxide reductase, EC 1.8.4.14
   L-Methionine Sulfoxide + Reduced thioredoxin → H2O + L-Methionine + Oxidized thioredoxin  (cytosol)
   Genes: WP_084511789.1

14. Methionine oxidation 2 (spontaneous)
   Hydrogen peroxide + L-Methionine → H2O + L-methionine-R-sulfoxide  (cytosol)
   Genes: none (spontaneous)

15. L-methionine-R-sulfoxide reductase, EC 1.8.4.14
   L-methionine-R-sulfoxide + Reduced thioredoxin → H2O + L-Methionine + Oxidized thioredoxin  (cytosol)
   Genes: WP_084511789.1

16. O-succinylhomoserine lyase (L-cysteine), EC 2.5.1.48
   L-Cysteine + O-Succinyl-L-homoserine → L-Cystathionine + H+ + Succinate  (cytosol)
   Genes: WP_026853337.1 or WP_026853355.1 or WP_026853410.1 or WP_084511870.1

17. Homoserine O-succinyltransferase, EC 2.3.1.46
   L-Homoserine + Succinyl-CoA → Coenzyme A + O-Succinyl-L-homoserine  (cytosol)
   Genes: WP_026853411.1

18. O-succinylhomoserine lyase (H2S), EC 2.5.1.48
   Hydrogen sulfide + O-Succinyl-L-homoserine → H+ + L-Homocysteine + Succinate  (cytosol)
   Genes: WP_026853337.1 or WP_026853355.1 or WP_026853410.1 or WP_084511870.1

19. O succinylhomoserine lyase  elimination   reversible, EC 4.2.99.9
   H2O + O-Succinyl-L-homoserine → 2-Oxobutanoate + H+ + Ammonium + Succinate  (cytosol)
   Genes: WP_026853337.1 or WP_026853355.1 or WP_084511870.1